XMP biosynthesis via de novo pathway in Azotobacter chroococcum NCIMB 8003

Class: Purine metabolism. Proteins placed by automatic annotation (unreviewed entries).

Sub-pathway: XMP from IMP
Step 1 of 1: IMP dehydrogenase (EC 1.1.1.205). Genes: guaB (Achr_10520, A0A0C4WH09)
  IMP + NAD(+) + H2O = XMP + NADH + H(+) [RHEA:11708]
